Riboflavin biosynthesis in Pedobacter chinensis

Class: Cofactor biosynthesis. Proteins placed by automatic annotation (unreviewed entries).

Sub-pathway: 2-hydroxy-3-oxobutyl phosphate from D-ribulose 5-phosphate
Step 1 of 1: 3,4-dihydroxy-2-butanone-4-phosphate synthase (EC 4.1.99.12); GTP cyclohydrolase II (EC 3.5.4.25). Genes: ribBA (DU508_10400, A0A369PUS4)
  D-ribulose 5-phosphate = (2S)-2-hydroxy-3-oxobutyl phosphate + formate + H(+) [RHEA:18457]
  GTP + 4 H2O = 2,5-diamino-6-hydroxy-4-(5-phosphoribosylamino)-pyrimidine + formate + 2 phosphate + 3 H(+) [RHEA:23704]

Sub-pathway: 5-amino-6-(D-ribitylamino)uracil from GTP
Step 2 of 4: diaminohydroxyphosphoribosylaminopyrimidine deaminase (EC 3.5.4.26); 5-amino-6-(5-phosphoribosylamino)uracil reductase (EC 1.1.1.193). Genes: ribD (DU508_01480, A0A369PZK2)
  2,5-diamino-6-hydroxy-4-(5-phosphoribosylamino)-pyrimidine + H2O + H(+) = 5-amino-6-(5-phospho-D-ribosylamino)uracil + NH4(+) [RHEA:21868]
  5-amino-6-(5-phospho-D-ribitylamino)uracil + NADP(+) = 5-amino-6-(5-phospho-D-ribosylamino)uracil + NADPH + H(+) [RHEA:17845]

Sub-pathway: riboflavin from 2-hydroxy-3-oxobutyl phosphate and 5-amino-6-(D-ribitylamino)uracil
Step 1 of 2: 6,7-dimethyl-8-ribityllumazine synthase (EC 2.5.1.78). Genes: ribH (DU508_09560, A0A369PXP3)
  (2S)-2-hydroxy-3-oxobutyl phosphate + 5-amino-6-(D-ribitylamino)uracil = 6,7-dimethyl-8-(1-D-ribityl)lumazine + phosphate + 2 H2O + H(+) [RHEA:26152]
